Pathway: Acarbose and validamycin biosynthesis - Thermobacillus composti
KEGG pathway tco00525
Organism: Thermobacillus composti (Prokaryotes > Bacteria > Bacilli > Thermobacillus)
Genes are placed on KEGG's reference pathway by orthology. The organism may not use every step.
Class: Metabolism > Biosynthesis of other secondary metabolites

[Reactions]
* D-Glucose 1-phosphate => dTDP-glucose. dTTP + D-Glucose 1-phosphate <=> Diphosphate + dTDP-glucose (R02328, EC 2.7.7.24). Catalysed by glucose-1-phosphate thymidylyltransferase: Theco_1149, Theco_3905.
* dTDP-glucose => dTDP-4-oxo-6-deoxy-D-glucose. dTDP-glucose <=> dTDP-4-oxo-6-deoxy-D-glucose + H2O (R06513, EC 4.2.1.46). Catalysed by dTDP-glucose 4,6-dehydratase: Theco_3903.
